Tetrahydrofolate biosynthesis in Bifidobacterium ruminantium

Class: Cofactor biosynthesis. Proteins placed by automatic annotation (unreviewed entries).

Sub-pathway: 2-amino-4-hydroxy-6-hydroxymethyl-7,8-dihydropteridine diphosphate from 7,8-dihydroneopterin triphosphate
Step 4 of 4: 2-amino-4-hydroxy-6-hydroxymethyldihydropteridine diphosphokinase (EC 2.7.6.3); dihydroneopterin aldolase (EC 4.1.2.25). Genes: BRUM_0803 (A0A087CWK7)
  6-hydroxymethyl-7,8-dihydropterin + ATP = (7,8-dihydropterin-6-yl)methyl diphosphate + AMP + H(+) [RHEA:11412]
  7,8-dihydroneopterin = 6-hydroxymethyl-7,8-dihydropterin + glycolaldehyde [RHEA:10540]

Sub-pathway: 7,8-dihydrofolate from 2-amino-4-hydroxy-6-hydroxymethyl-7,8-dihydropteridine diphosphate and 4-aminobenzoate
Step 1 of 2: dihydropteroate synthase (EC 2.5.1.15). Genes: BRUM_0802 (A0A087CWK6)
  (7,8-dihydropterin-6-yl)methyl diphosphate + 4-aminobenzoate = 7,8-dihydropteroate + diphosphate [RHEA:19949]

Not placed at a step:
Other members. Genes: BRUM_0790 (A0A087CWJ4)
